CRISPR-Cas system in Anseongella ginsenosidimutans Gsoil 524

Genome GCF_008033235.1 (Bacteroidota); 2 of 46 orthologous groups present.

- Cas1, CRISPR-Cas system-associated integrase Cas1 (COG1518): FRZ59_RS10845 (WP_132130254.1, 300 aa)
- Cas9, CRISPR-Cas system type-II protein Cas9 (COG3513): FRZ59_RS10840 (WP_132130253.1, 1517 aa)
Not found in this genome: Cas3 (COG1203), Csm5 (COG1332), Cmr4 (COG1336), Csm3 (COG1337), Cas2 (COG1343), Cas10 (COG1353), Cmr1 (COG1367), Csm2 (COG1421), Cas4 (COG1468), Csx1 (COG1517), Csm4 (COG1567), Cas6 (COG1583), Cmr6 (COG1604), Cas5 (COG1688), Cmr3 (COG1769), Cas7 (COG1857), Cas3 (COG2254), Cmr5 (COG3337), Csa3 (COG3415), Cas7 (COG3649), Csm6 (COG4006), Cas4 (COG4343), Cas6a (COG5551), Cas10d (COG5930), Cas12a (COG5931), Cas3f (COG5932), Cas5f (COG5933), Cas6e (COG5934), Cas6f (COG5935), Cas7f (COG5936), Cas8a4 (COG5937), Cas8b1 (COG5938), Cas8b2 (COG5939), Cas8b3 (COG5940), Cas8c (COG5941), Cas8e (COG5942), Cas8f (COG5943), Cas8g1 (COG5944), Csb1gr7 (COG5945), Csb5gr5 (COG5946), Csc1gr5 (COG5947), Csc2gr7 (COG5948), Cse2gr11 (COG5949), Csx10gr5 (COG5950)
